Sec pathway in Pseudoprevotella muciniphila E39

Genome GCF_003265305.2 (Bacteroidota); 7 of 9 orthologous groups present.

- SecA, Preprotein translocase subunit SecA (COG0653): C7Y71_RS11580 (WP_111899130.1, 1102 aa)
- SecE, Preprotein translocase subunit SecE (COG0690): C7Y71_RS09335 (WP_111898105.1, 62 aa)
- SecG, Protein translocase subunit SecG (COG1314): C7Y71_RS10775 (WP_111898857.1, 122 aa)
- SecY, Preprotein translocase subunit SecY (COG0201): C7Y71_RS09565 (WP_111897476.1, 448 aa)
- Srp, Signal recognition particle GTPase Srp/Ffh (COG0541): C7Y71_RS02900 (WP_111898649.1, 456 aa)
- FtsY, Signal recognition particle GTPase FtsY (COG0552): C7Y71_RS02700 (WP_111899345.1, 320 aa)
- YidC, Membrane protein insertase Oxa1/YidC/SpoIIIJ (COG0706): C7Y71_RS01095 (WP_111897889.1, 633 aa)
Not found in this genome: SecB (COG1952), Oxa1 (COG1422)
